# Solute transport > carrier-mediated transport > OPT family > iron chelator transporter (YSL)

Organism: Manihot esculenta
Source: MapMan bin assignment (MapMan store resource 540)

Genes assigned to this bin (10):
- manes.s098200
- LOC110613240 (probable metal-nicotianamine transporter YSL7)
- LOC110616020 (probable metal-nicotianamine transporter YSL7)
- LOC110626550 (metal-nicotianamine transporter YSL1)
- LOC110605101 (probable metal-nicotianamine transporter YSL7)
- LOC110626387 (probable metal-nicotianamine transporter YSL6)
- LOC110625664 (metal-nicotianamine transporter YSL3)
- LOC122721284 (metal-nicotianamine transporter YSL3-like)
- LOC110612215 (probable metal-nicotianamine transporter YSL6)
- LOC110609732 (metal-nicotianamine transporter YSL1)

Identifier: 24.2.10.1
Parent bin: Solute transport > carrier-mediated transport > OPT family
